Organism: Setaria italica
Source: MapMan bin assignment (PLAZA 5.0)

FtsZ prokaryotic-tubulin filaments (3):
Seita.3G028800 Seita.3G224900 Seita.4G182300

FtsZ ring placement (6):
Seita.7G213500, Seita.2G303200, Seita.4G004700, Seita.1G107500, Seita.3G016800, Seita.3G359600

Dynamin-like protein (1):
Seita.7G283500

ARC5-recruitment factor (3):
Seita.1G011000, Seita.5G015600, Seita.2G021600

Regulatory protein (1):
Seita.1G380300

Partitioning factor (1):
Seita.2G060700

Thylakoid integrity regulatory factor (1):
Seita.3G256000

Peptidoglycan system (4):
Seita.5G181500, Seita.9G333200, Seita.5G148100, Seita.2G441600

MapMan bin: Cell cycle organisation > organelle division > plastid division
Identifier: 13.6.1
Parent bin: Cell cycle organisation > organelle division
Child terms with annotated genes: Cell cycle organisation > organelle division > plastid division > FtsZ prokaryotic-tubulin filaments (3); Cell cycle organisation > organelle division > plastid division > FtsZ ring placement (6); Cell cycle organisation > organelle division > plastid division > dynamin-like protein (ARC5) (1); Cell cycle organisation > organelle division > plastid division > ARC5-recruitment factor (PDV) (3); Cell cycle organisation > organelle division > plastid division > regulatory protein (GC1/SulA) (1); Cell cycle organisation > organelle division > plastid division > plastid-nucleoid partitioning factor (YLMG1) (1); Cell cycle organisation > organelle division > plastid division > thylakoid integrity regulatory factor (FZL) (1); Cell cycle organisation > organelle division > plastid division > peptidoglycan system (4)
